L-alanine degradation via dehydrogenase pathway in Staphylococcus simiae CCM 7213 = CCUG 51256

Class: Amino-acid degradation. Proteins placed by automatic annotation (unreviewed entries).

Sub-pathway: NH(3) and pyruvate from L-alanine
Step 1 of 1: alanine dehydrogenase (EC 1.4.1.1). Genes: SS7213T_02113 (G5JG58), SS7213T_06211 (G5JIF6)
  L-alanine + NAD(+) + H2O = pyruvate + NH4(+) + NADH + H(+) [RHEA:18405]
